Glycerol degradation via glycerol kinase pathway in Haloactinopolyspora alba

Class: Polyol metabolism. Proteins placed by automatic annotation (unreviewed entries).

Sub-pathway: sn-glycerol 3-phosphate from glycerol
Step 1 of 1: glycerol kinase (EC 2.7.1.30). Genes: glpK (CLV30_10227, A0A2P8EAZ5)
  glycerol + ATP = sn-glycerol 3-phosphate + ADP + H(+) [RHEA:21644]
